One subsystem of ecMitoYeast (mitoYeast-GEM), a genome-scale metabolic model of Saccharomyces cerevisiae S288C: 64 reactions and 26 genes.

reaction | equation | compartment | EC | gene rule | PMID
galactokinase (No1) | ATP + D-galactose + 1.2456e-05 holo_prot_P04385 => ADP + alpha-D-galactose 1-phosphate + H+ | cytoplasm | - | GAL1 [YBR020W] | -
galactose-1-phosphate uridylyltransferase (No1) | alpha-D-galactose 1-phosphate + H+ + UTP + 7.716e-06 holo_prot_P08431 => diphosphate + UDP-D-galactose | cytoplasm | - | GAL7 [YBR018C] | -
UDPglucose 4-epimerase (reversible) (No1) | UDP-D-galactose + 6.8083e-06 holo_prot_P04397 => UDP-D-glucose | cytoplasm | - | GAL10 [YBR019C] | -
UDPglucose 4-epimerase (No1) | UDP-D-glucose + 6.8083e-06 holo_prot_P04397 => UDP-D-galactose | cytoplasm | - | GAL10 [YBR019C] | -
UDPglucose--hexose-1-phosphate uridylyltransferase (reversible) (No1) | D-glucose 1-phosphate + UDP-D-galactose + 7.716e-06 holo_prot_P08431 => alpha-D-galactose 1-phosphate + UDP-D-glucose | cytoplasm | - | GAL7 [YBR018C] | -
UDPglucose--hexose-1-phosphate uridylyltransferase (No1) | alpha-D-galactose 1-phosphate + UDP-D-glucose + 7.716e-06 holo_prot_P08431 => D-glucose 1-phosphate + UDP-D-galactose | cytoplasm | - | GAL7 [YBR018C] | -
UTP-glucose-1-phosphate uridylyltransferase (arm) | D-glucose 1-phosphate + H+ + UTP => pmet_r_1084 | cytoplasm | - | YHL012W or UGP1 [YKL035W] | -
UTP-glucose-1-phosphate uridylyltransferase (No1) | 2.9728e-06 holo_prot_P38709 + pmet_r_1084 => diphosphate + UDP-D-glucose | cytoplasm | - | YHL012W | -
UTP-glucose-1-phosphate uridylyltransferase (reversible) (arm) | diphosphate + UDP-D-glucose => pmet_r_1084_REV | cytoplasm | - | YHL012W or UGP1 [YKL035W] | -
UTP-glucose-1-phosphate uridylyltransferase (reversible) (No1) | 4.3745e-05 holo_prot_P38709 + pmet_r_1084_REV => D-glucose 1-phosphate + H+ + UTP | cytoplasm | - | YHL012W | -
phosphoglucomutase (reversible) (arm) | D-glucose 1-phosphate => pmet_r_0888_REV | cytoplasm | - | PGM2 [YMR105C] or PGM1 [YKL127W] | -
phosphoglucomutase (reversible) (No1) | 1.292e-06 holo_prot_P37012 + pmet_r_0888_REV => D-glucose 6-phosphate | cytoplasm | - | PGM2 [YMR105C] | -
glucose-6-phosphate isomerase (No1) | D-glucose 6-phosphate + 4.0552e-07 holo_prot_P12709 => D-fructose 6-phosphate | cytoplasm | - | PGI1 [YBR196C] | -
glutamine-fructose-6-phosphate transaminase (arm) | D-fructose 6-phosphate + L-glutamine => pmet_r_0477 | cytoplasm | - | YMR084W or GFA1 [YKL104C] | -
glutamine-fructose-6-phosphate transaminase (No1) | 7.8247e-06 holo_prot_A2P2R3 + pmet_r_0477 => alpha-D-glucosamine 6-phosphate + L-glutamate | cytoplasm | - | YMR084W | -
N-acetylglucosamine-6-phosphate synthase (No1) | acetyl-CoA + alpha-D-glucosamine 6-phosphate + 7.3099e-06 holo_prot_P43577 => CoA + H+ + N-acetyl-D-glucosamine 6-phosphate | cytoplasm | - | GNA1 [YFL017C] | -
phosphoacetylglucosamine mutase (No1) | N-acetyl-D-glucosamine 6-phosphate + 9.4482e-05 holo_prot_P38628 => N-acetyl-alpha-D-glucosamine 1-phosphate | cytoplasm | - | PCM1 [YEL058W] | -
UDP-N-acetylglucosamine diphosphorylase (No1) | H+ + N-acetyl-alpha-D-glucosamine 1-phosphate + UTP + 7.8691e-05 holo_prot_P43123 => diphosphate + UDP-N-acetyl-alpha-D-glucosamine | cytoplasm | - | QRI1 [YDL103C] | -
chitin synthase (arm) | UDP-N-acetyl-alpha-D-glucosamine => pmet_r_0272 | cytoplasm | - | CHS3 [YBR023C] or CHS2 [YBR038W] or CHS1 [YNL192W] | -
chitin synthase (No1) | 6.8477e-07 holo_prot_P29465 + pmet_r_0272 => chitin + H+ + UDP | cytoplasm | - | CHS3 [YBR023C] | -
chitin deacetylase (arm) | chitin + H2O => pmet_r_0271 | cytoplasm | - | CDA1 [YLR307W] or CDA2 [YLR308W] | -
chitin deacetylase (No1) | 5.0272e-07 holo_prot_Q06702 [cytoplasm] + pmet_r_0271 [cytoplasm] => acetate [cytoplasm] + chitosan [cell envelope] + H+ [cytoplasm] | several | - | CDA1 [YLR307W] | -
chitin deacetylase (No2) | 5.0272e-07 holo_prot_Q06703 [cytoplasm] + pmet_r_0271 [cytoplasm] => acetate [cytoplasm] + chitosan [cell envelope] + H+ [cytoplasm] | several | - | CDA2 [YLR308W] | -
chitin synthase (No2) | 6.8477e-07 holo_prot_P14180 + pmet_r_0272 => chitin + H+ + UDP | cytoplasm | - | CHS2 [YBR038W] | -
chitin synthase (No3) | 6.8477e-07 holo_prot_P08004 + pmet_r_0272 => chitin + H+ + UDP | cytoplasm | - | CHS1 [YNL192W] | -
UDP-N-acetylglucosamine diphosphorylase (reversible) (No1) | diphosphate + UDP-N-acetyl-alpha-D-glucosamine + 3.3069e-05 holo_prot_P43123 => H+ + N-acetyl-alpha-D-glucosamine 1-phosphate + UTP | cytoplasm | - | QRI1 [YDL103C] | -
phosphoacetylglucosamine mutase (reversible) (No1) | N-acetyl-alpha-D-glucosamine 1-phosphate + 9.4482e-05 holo_prot_P38628 => N-acetyl-D-glucosamine 6-phosphate | cytoplasm | - | PCM1 [YEL058W] | -
N-acetylglucosamine-6-phosphate synthase (reversible) (No1) | CoA + H+ + N-acetyl-D-glucosamine 6-phosphate + 7.3099e-06 holo_prot_P43577 => acetyl-CoA + alpha-D-glucosamine 6-phosphate | cytoplasm | - | GNA1 [YFL017C] | -
phosphoglucosamine mutase (reversible) (No1) | alpha-D-glucosamine 6-phosphate + 9.4482e-05 holo_prot_P38628 => alpha-D-glucosamine 1-phosphate | cytoplasm | - | PCM1 [YEL058W] | -
phosphoglucosamine mutase (No1) | alpha-D-glucosamine 1-phosphate + 9.4482e-05 holo_prot_P38628 => alpha-D-glucosamine 6-phosphate | cytoplasm | - | PCM1 [YEL058W] | -
glutamine-fructose-6-phosphate transaminase (No2) | 7.8247e-06 holo_prot_P14742 + pmet_r_0477 => alpha-D-glucosamine 6-phosphate + L-glutamate | cytoplasm | - | GFA1 [YKL104C] | -
glucose-6-phosphate isomerase (reversible) (No1) | D-fructose 6-phosphate + 4.0552e-07 holo_prot_P12709 => D-glucose 6-phosphate | cytoplasm | - | PGI1 [YBR196C] | -
phosphoglucomutase (arm) | D-glucose 6-phosphate => pmet_r_0888 | cytoplasm | - | PGM2 [YMR105C] or PGM1 [YKL127W] | -
phosphoglucomutase (No1) | 1.292e-06 holo_prot_P37012 + pmet_r_0888 => D-glucose 1-phosphate | cytoplasm | - | PGM2 [YMR105C] | -
phosphoglucomutase (No2) | 1.292e-06 holo_prot_P33401 + pmet_r_0888 => D-glucose 1-phosphate | cytoplasm | - | PGM1 [YKL127W] | -
mannose-6-phosphate isomerase (reversible) (No1) | D-fructose 6-phosphate + 1.9701e-06 holo_prot_P29952 => D-mannose 6-phosphate | cytoplasm | - | PMI40 [YER003C] | -
mannose-6-phosphate isomerase (No1) | D-mannose 6-phosphate + 1.3889e-05 holo_prot_P29952 => D-fructose 6-phosphate | cytoplasm | - | PMI40 [YER003C] | -
phosphomannomutase (reversible) (No1) | D-mannose 6-phosphate + 0.0003367 holo_prot_P07283 => D-mannose 1-phosphate | cytoplasm | - | SEC53 [YFL045C] | -
mannose-1-phosphate guanylyltransferase (No1) | D-mannose 1-phosphate + GTP + H+ + 1.418e-06 holo_prot_P41940 => diphosphate + GDP-alpha-D-mannose | cytoplasm | - | PSA1 [YDL055C] | -
phosphomannomutase (No1) | D-mannose 1-phosphate + 6.3131e-05 holo_prot_P07283 => D-mannose 6-phosphate | cytoplasm | - | SEC53 [YFL045C] | -
phosphoglucomutase (reversible) (No2) | 1.292e-06 holo_prot_P33401 + pmet_r_0888_REV => D-glucose 6-phosphate | cytoplasm | - | PGM1 [YKL127W] | -
UTP-glucose-1-phosphate uridylyltransferase (reversible) (No2) | 1.0288e-05 holo_prot_P32861 + pmet_r_1084_REV => D-glucose 1-phosphate + H+ + UTP | cytoplasm | - | UGP1 [YKL035W] | -
UTP-glucose-1-phosphate uridylyltransferase (No2) | 1.0288e-05 holo_prot_P32861 + pmet_r_1084 => diphosphate + UDP-D-glucose | cytoplasm | - | UGP1 [YKL035W] | -
hexokinase (D-fructose:ATP) (arm) | ATP + D-fructose => pmet_r_0533 | cytoplasm | - | NGK1 [YLR446W] or HXK1 [YFR053C] or HXK2 [YGL253W] | -
hexokinase (D-fructose:ATP) (No1) | 4.4587e-06 holo_prot_Q06204 + pmet_r_0533 => ADP + D-fructose 6-phosphate + H+ | cytoplasm | - | NGK1 [YLR446W] | -
hexokinase (D-fructose:ATP) (No2) | 1.0138e-06 holo_prot_P04806 + pmet_r_0533 => ADP + D-fructose 6-phosphate + H+ | cytoplasm | - | HXK1 [YFR053C] | -
hexokinase (D-fructose:ATP) (No3) | 2.1924e-06 holo_prot_P04807 + pmet_r_0533 => ADP + D-fructose 6-phosphate + H+ | cytoplasm | - | HXK2 [YGL253W] | -
hexokinase (D-glucose:ATP) (arm) | ATP + D-glucose => pmet_r_0534 | cytoplasm | - | NGK1 [YLR446W] or GLK1 [YCL040W] or HXK1 [YFR053C] or HXK2 [YGL253W] | -
hexokinase (D-glucose:ATP) (No1) | 0.00016633 holo_prot_Q06204 + pmet_r_0534 => ADP + D-glucose 6-phosphate + H+ | cytoplasm | - | NGK1 [YLR446W] | -
hexokinase (D-glucose:ATP) (No2) | 1.0138e-06 holo_prot_P17709 + pmet_r_0534 => ADP + D-glucose 6-phosphate + H+ | cytoplasm | - | GLK1 [YCL040W] | -
hexokinase (D-glucose:ATP) (No3) | 1.0138e-06 holo_prot_P04806 + pmet_r_0534 => ADP + D-glucose 6-phosphate + H+ | cytoplasm | - | HXK1 [YFR053C] | -
hexokinase (D-glucose:ATP) (No4) | 2.1924e-06 holo_prot_P04807 + pmet_r_0534 => ADP + D-glucose 6-phosphate + H+ | cytoplasm | - | HXK2 [YGL253W] | -
hexokinase (D-mannose:ATP) (arm) | ATP + D-mannose => pmet_r_0535 | cytoplasm | - | NGK1 [YLR446W] or HXK1 [YFR053C] or HXK2 [YGL253W] | -
hexokinase (D-mannose:ATP) (No1) | 4.4587e-06 holo_prot_Q06204 + pmet_r_0535 => ADP + D-mannose 6-phosphate + H+ | cytoplasm | - | NGK1 [YLR446W] | -
hexokinase (D-mannose:ATP) (No2) | 1.0138e-06 holo_prot_P04806 + pmet_r_0535 => ADP + D-mannose 6-phosphate + H+ | cytoplasm | - | HXK1 [YFR053C] | -
hexokinase (D-mannose:ATP) (No3) | 2.1924e-06 holo_prot_P04807 + pmet_r_0535 => ADP + D-mannose 6-phosphate + H+ | cytoplasm | - | HXK2 [YGL253W] | -
phosphopentomutase (arm) | alpha-D-ribose 1-phosphate(2-) => pmet_r_0907 | cytoplasm | - | PGM1 [YKL127W] or PGM2 [YMR105C] or PRM15 [YMR278W] | -
phosphopentomutase (No1) | 1.292e-06 holo_prot_P33401 + pmet_r_0907 => ribose-5-phosphate | cytoplasm | - | PGM1 [YKL127W] | -
phosphopentomutase (reversible) (arm) | ribose-5-phosphate => pmet_r_0907_REV | cytoplasm | - | PGM1 [YKL127W] or PGM2 [YMR105C] or PRM15 [YMR278W] | -
phosphopentomutase (reversible) (No1) | 1.292e-06 holo_prot_P33401 + pmet_r_0907_REV => alpha-D-ribose 1-phosphate(2-) | cytoplasm | - | PGM1 [YKL127W] | -
phosphopentomutase (reversible) (No2) | 1.292e-06 holo_prot_P37012 + pmet_r_0907_REV => alpha-D-ribose 1-phosphate(2-) | cytoplasm | - | PGM2 [YMR105C] | -
phosphopentomutase (reversible) (No3) | 1.6057e-06 holo_prot_Q03262 + pmet_r_0907_REV => alpha-D-ribose 1-phosphate(2-) | cytoplasm | - | PRM15 [YMR278W] | -
phosphopentomutase (No2) | 1.292e-06 holo_prot_P37012 + pmet_r_0907 => ribose-5-phosphate | cytoplasm | - | PGM2 [YMR105C] | -
phosphopentomutase (No3) | 1.6057e-06 holo_prot_Q03262 + pmet_r_0907 => ribose-5-phosphate | cytoplasm | - | PRM15 [YMR278W] | -

Genes: CDA1, CDA2, CHS3, CHS2, CHS1, GAL1, GAL7, PGI1, YMR084W, GFA1, NGK1, HXK1, HXK2, GLK1, PSA1, PMI40, GNA1, PCM1, PGM2, PGM1, SEC53, PRM15, QRI1, GAL10, YHL012W, UGP1

Subsystem: Amino sugar and nucleotide sugar metabolism